Non-phosphorylated Entner-Doudoroff pathway in Sedimenticola thiotaurini SIP-G1

Genome GCF_001007875.1 (Gammaproteobacteria); 3 of 11 orthologous groups present.

- Gdh, Glucose 1-dehydrogenase (COG1063; EC 1.1.1.47): AAY24_RS02430 (WP_046860949.1, 342 aa), AAY24_RS08510 (WP_046859320.1, 344 aa)
  (1) D-glucose + NADP(+) = D-glucono-1,5-lactone + NADPH + H(+). (2) D-glucose + NAD(+) = D-glucono-1,5-lactone + NADH + H(+)
- Gad, Gluconate dehydratase (COG4948; EC 4.2.1.39): AAY24_RS00360 (WP_046857989.1, 326 aa), AAY24_RS10960 (WP_046859710.1, 355 aa)
  D-gluconate = 2-dehydro-3-deoxy-D-gluconate + H2O
- GckA, Glycerate 2-kinase (COG2379; EC 2.7.1.165): AAY24_RS00150 (WP_046857958.1, 410 aa)
  (R)-glycerate + ATP = (2R)-2-phosphoglycerate + ADP + H(+)
Not found in this genome: Gld (COG2303), Gnl (COG3386), GntK (COG3265), GntF (COG1070), CutA (COG1529), CutB (COG1319), CutC (COG2080), GarK (COG1929)
